Aminoacyl-tRNA biosynthesis - Helicoverpa armigera (cotton bollworm)
KEGG pathway haw00970
Organism: Helicoverpa armigera (cotton bollworm) (Eukaryotes > Animals > Insects > Lepidoptera)
Projected from a reference pathway through KEGG orthologs, so not all of it need apply to this organism.
Class: Genetic Information Processing > Translation

Reactions:
L-Tyrosine => L-Tyrosyl-tRNA(Tyr). ATP + L-Tyrosine + tRNA(Tyr) <=> AMP + Diphosphate + L-Tyrosyl-tRNA(Tyr) (R02918, EC 6.1.1.1). Catalysed by tyrosyl-tRNA synthetase: 110371327, TyrRS (110373803), 135118830.
L-Alanine => L-Alanyl-tRNA. ATP + L-Alanine + tRNA(Ala) <=> AMP + Diphosphate + L-Alanyl-tRNA (R03038, EC 6.1.1.7). Catalysed by alanyl-tRNA synthetase: AlaRS (110375446), AlaRS-m (110381946).
L-Arginine => L-Arginyl-tRNA(Arg). ATP + L-Arginine + tRNA(Arg) <=> AMP + Diphosphate + L-Arginyl-tRNA(Arg) (R03646, EC 6.1.1.19). Catalysed by arginyl-tRNA synthetase: ArgRS-m (110371002), ArgRS (110375813).
L-Asparagine => L-Asparaginyl-tRNA(Asn). ATP + L-Asparagine + tRNA(Asn) <=> AMP + Diphosphate + L-Asparaginyl-tRNA(Asn) (R03648, EC 6.1.1.22). Catalysed by asparaginyl-tRNA synthetase: AsnRS (110370803), AsnRS-m (110373923).
L-Asparaginyl-tRNA(Asn) => L-Aspartyl-tRNA(Asn). L-Asparaginyl-tRNA(Asn) + L-Glutamate + Orthophosphate + ADP <=> L-Aspartyl-tRNA(Asn) + L-Glutamine + ATP + H2O (R04212, EC 6.3.5.6). Catalysed by aspartyl-tRNA(Asn)/glutamyl-tRNA(Gln) amidotransferase subunit A: GatA (110376030); aspartyl-tRNA(Asn)/glutamyl-tRNA(Gln) amidotransferase subunit B: GatB (110376350).
L-Cysteine => L-Cysteinyl-tRNA(Cys). ATP + L-Cysteine + tRNA(Cys) <=> AMP + Diphosphate + L-Cysteinyl-tRNA(Cys) (R03650, EC 6.1.1.16). Catalysed by cysteinyl-tRNA synthetase: CysRS (110372327), CysRS-m (110376063).
L-Glutamine => Glutaminyl-tRNA. ATP + L-Glutamine + tRNA(Gln) <=> AMP + Diphosphate + Glutaminyl-tRNA (R03652, EC 6.1.1.18). Catalysed by glutaminyl-tRNA synthetase: GlnRS (110372340).
Glutaminyl-tRNA => L-Glutamyl-tRNA(Gln). Glutaminyl-tRNA + L-Glutamate + Orthophosphate + ADP <=> L-Glutamyl-tRNA(Gln) + L-Glutamine + ATP + H2O (R03905, EC 6.3.5.7). Catalysed by aspartyl-tRNA(Asn)/glutamyl-tRNA(Gln) amidotransferase subunit A: GatA; aspartyl-tRNA(Asn)/glutamyl-tRNA(Gln) amidotransferase subunit B: GatB.
Glycine => Glycyl-tRNA(Gly). ATP + Glycine + tRNA(Gly) <=> AMP + Diphosphate + Glycyl-tRNA(Gly) (R03654, EC 6.1.1.14). Catalysed by glycyl-tRNA synthetase: GlyRS (110374634).
L-Histidine => L-Histidyl-tRNA(His). ATP + L-Histidine + tRNA(His) <=> AMP + Diphosphate + L-Histidyl-tRNA(His) (R03655, EC 6.1.1.21). Catalysed by histidyl-tRNA synthetase: HisRS (110371792).
L-Isoleucine => L-Isoleucyl-tRNA(Ile). ATP + L-Isoleucine + tRNA(Ile) <=> AMP + Diphosphate + L-Isoleucyl-tRNA(Ile) (R03656, EC 6.1.1.5). Catalysed by isoleucyl-tRNA synthetase: IleRS-m (110381155), IleRS (110384316).
L-Leucine => L-Leucyl-tRNA. ATP + L-Leucine + tRNA(Leu) <=> AMP + Diphosphate + L-Leucyl-tRNA (R03657, EC 6.1.1.4). Catalysed by leucyl-tRNA synthetase: LeuRS-m (110374067), Leurs (110374397).
L-Lysine => L-Lysyl-tRNA. ATP + L-Lysine + tRNA(Lys) <=> AMP + Diphosphate + L-Lysyl-tRNA (R03658, EC 6.1.1.6). Catalysed by lysyl-tRNA synthetase, class II: LysRS (110376935).
L-Methionine => L-Methionyl-tRNA. ATP + L-Methionine + tRNA(Met) <=> AMP + Diphosphate + L-Methionyl-tRNA (R03659, EC 6.1.1.10). Catalysed by methionyl-tRNA synthetase: MetRS (110379899), MetRS-m (110381563).
L-Methionyl-tRNA + 10-Formyltetrahydrofolate <=> Tetrahydrofolate + N-Formylmethionyl-tRNA (R03940, EC 2.1.2.9). Catalysed by methionyl-tRNA formyltransferase: 110373877.
L-Phenylalanine => L-Phenylalanyl-tRNA(Phe). ATP + L-Phenylalanine + tRNA(Phe) <=> AMP + Diphosphate + L-Phenylalanyl-tRNA(Phe) (R03660, EC 6.1.1.20). Catalysed by phenylalanyl-tRNA synthetase alpha chain: alpha-PheRS (110375084), PheRS-m (110383135); phenylalanyl-tRNA synthetase beta chain: beta-PheRS (110377181).
L-Proline => L-Prolyl-tRNA(Pro). ATP + L-Proline + tRNA(Pro) <=> AMP + Diphosphate + L-Prolyl-tRNA(Pro) (R03661, EC 6.1.1.15). Catalysed by prolyl-tRNA synthetase: ProRS-m (110380864); bifunctional glutamyl/prolyl-tRNA synthetase: GluProRS (110382137).
L-Serine => L-Seryl-tRNA(Ser). ATP + L-Serine + tRNA(Ser) <=> AMP + Diphosphate + L-Seryl-tRNA(Ser) (R03662, EC 6.1.1.11). Catalysed by seryl-tRNA synthetase: SerRS (110371263), SerRS-m (110374738), Slimp (126053448).
L-Threonine => L-Threonyl-tRNA(Thr). ATP + L-Threonine + tRNA(Thr) <=> AMP + Diphosphate + L-Threonyl-tRNA(Thr) (R03663, EC 6.1.1.3). Catalysed by threonyl-tRNA synthetase: 110382842, 135117827.
L-Tryptophan => L-Tryptophanyl-tRNA(Trp). ATP + L-Tryptophan + tRNA(Trp) <=> AMP + Diphosphate + L-Tryptophanyl-tRNA(Trp) (R03664, EC 6.1.1.2). Catalysed by tryptophanyl-tRNA synthetase: TrpRS (110379541), TrpRS-m (110381113).
L-Valine => L-Valyl-tRNA(Val). ATP + L-Valine + tRNA(Val) <=> AMP + Diphosphate + L-Valyl-tRNA(Val) (R03665, EC 6.1.1.9). Catalysed by valyl-tRNA synthetase: ValRS-m (110381490), ValRS (110383103).
L-Aspartate => L-Aspartyl-tRNA(Asp). tRNA(Asp) + L-Aspartate + ATP <=> L-Aspartyl-tRNA(Asp) + Diphosphate + AMP (R05577, EC 6.1.1.12). Catalysed by aspartyl-tRNA synthetase: AspRS-m (110378301); aspartyl-tRNA synthetase: AspRS (110369611).
L-Glutamate => L-Glutamyl-tRNA(Glu). tRNA(Glu) + L-Glutamate + ATP <=> L-Glutamyl-tRNA(Glu) + Diphosphate + AMP (R05578, EC 6.1.1.17). Catalysed by glutamyl-tRNA synthetase: GluRS-m (110376587); bifunctional glutamyl/prolyl-tRNA synthetase: GluProRS.
L-Serine => L-Seryl-tRNA(Sec). ATP + L-Serine + tRNA(Sec) <=> AMP + Diphosphate + L-Seryl-tRNA(Sec) (R08218, EC 6.1.1.11). Catalysed by seryl-tRNA synthetase: SerRS, SerRS-m, Slimp.

Other genes on the map:
Trnan-guu (110369647): tRNA Asn [K14220]
Trnan-guu (110369648): tRNA Asn [K14220]
Trnan-guu (110369652): tRNA Asn [K14220]
Trnan-guu (110369654): tRNA Asn [K14220]
Trnan-guu (110369656): tRNA Asn [K14220]
Trnan-guu (110369657): tRNA Asn [K14220]
Trnan-guu (110369659): tRNA Asn [K14220]
Trnan-guu (110369662): tRNA Asn [K14220]
Trnan-guu (110369666): tRNA Asn [K14220]
Trnan-guu (110369667): tRNA Asn [K14220]
Trnan-guu (110371880): tRNA Asn [K14220]
Trnan-guu (110373897): tRNA Asn [K14220]
Trnan-guu (110375998): tRNA Asn [K14220]
Trnan-guu (110376719): tRNA Asn [K14220]
Trnan-guu (110381526): tRNA Asn [K14220]
Trnan-guu (110382528): tRNA Asn [K14220]
Trnan-guu (110382953): tRNA Asn [K14220]
Trnan-guu (135118698): tRNA Asn [K14220]
Trnan-guu (135118988): tRNA Asn [K14220]
Trnan-guu (135118989): tRNA Asn [K14220]
Trnan-guu (135118990): tRNA Asn [K14220]
Trnan-guu (135118991): tRNA Asn [K14220]
Trnan-guu (135118995): tRNA Asn [K14220]
Trnan-guu (135118997): tRNA Asn [K14220]
Trnan-guu (135119000): tRNA Asn [K14220]
Trnan-guu (135119002): tRNA Asn [K14220]
Trnan-guu (135119003): tRNA Asn [K14220]
Trnad-guc (110372099): tRNA Asp [K14221]
Trnad-guc (110372388): tRNA Asp [K14221]
Trnad-guc (110373049): tRNA Asp [K14221]
Trnad-guc (110373256): tRNA Asp [K14221]
Trnad-guc (110375779): tRNA Asp [K14221]
Trnad-guc (110377647): tRNA Asp [K14221]
Trnad-guc (110378725): tRNA Asp [K14221]
Trnad-guc (110378806): tRNA Asp [K14221]
Trnad-guc (110380681): tRNA Asp [K14221]
Trnad-guc (110383170): tRNA Asp [K14221]
Trnad-guc (110383171): tRNA Asp [K14221]
Trnad-guc (110383603): tRNA Asp [K14221]
Trnad-guc (110383887): tRNA Asp [K14221]
Trnad-guc (126054076): tRNA Asp [K14221]
Trnad-guc (126054080): tRNA Asp [K14221]
Trnad-guc (126056657): tRNA Asp [K14221]
Trnad-guc (126056659): tRNA Asp [K14221]
Trnad-guc (126056670): tRNA Asp [K14221]
Trnad-guc (126056671): tRNA Asp [K14221]
Trnad-guc (135117353): tRNA Asp [K14221]
Trnad-guc (135117354): tRNA Asp [K14221]
Trnad-guc (135117999): tRNA Asp [K14221]
Trnad-guc (135118148): tRNA Asp [K14221]
Trnad-guc (135118584): tRNA Asp [K14221]
Trnad-guc (135118992): tRNA Asp [K14221]
Trnad-guc (135118993): tRNA Asp [K14221]
Trnad-guc (135119104): tRNA Asp [K14221]
Trnac-gca (110370426): tRNA Cys [K14222]
Trnac-gca (110370430): tRNA Cys [K14222]
Trnac-gca (110373985): tRNA Cys [K14222]
Trnac-gca (110374535): tRNA Cys [K14222]
Trnac-gca (110376241): tRNA Cys [K14222]
Trnac-gca (110380207): tRNA Cys [K14222]
Trnac-gca (110380444): tRNA Cys [K14222]
Trnac-gca (110380929): tRNA Cys [K14222]
Trnac-gca (110381525): tRNA Cys [K14222]
Trnac-gca (110381731): tRNA Cys [K14222]
Trnac-gca (110382382): tRNA Cys [K14222]
Trnac-gca (135117919): tRNA Cys [K14222]
KEH16_t05 (64988675): tRNA Cys [K14222]
Trnaq-cug (110374011): tRNA Gln [K14223]
Trnaq-uug (110374012): tRNA Gln [K14223]
Trnaq-uug (110374015): tRNA Gln [K14223]
Trnaq-cug (110374016): tRNA Gln [K14223]
Trnaq-cug (110374017): tRNA Gln [K14223]
Trnaq-uug (110374018): tRNA Gln [K14223]
Trnaq-cug (110374179): tRNA Gln [K14223]
Trnaq-cug (110375417): tRNA Gln [K14223]
Trnaq-cug (110375909): tRNA Gln [K14223]
Trnaq-uug (110376285): tRNA Gln [K14223]
Trnaq-cug (110378950): tRNA Gln [K14223]
Trnaq-uug (110378951): tRNA Gln [K14223]
Trnaq-uug (110381005): tRNA Gln [K14223]
Trnaq-cug (110381237): tRNA Gln [K14223]
Trnaq-uug (110383881): tRNA Gln [K14223]
Trnaq-uug (135116892): tRNA Gln [K14223]
KEH16_t03 (64988674): tRNA Gln [K14223]
Trnae-cuc (110370237): tRNA Glu [K14224]
Trnae-cuc (110370330): tRNA Glu [K14224]
Trnae-cuc (110370656): tRNA Glu [K14224]
Trnae-cuc (110370958): tRNA Glu [K14224]
Trnae-uuc (110372261): tRNA Glu [K14224]
Trnae-cuc (110372753): tRNA Glu [K14224]
Trnae-cuc (110372756): tRNA Glu [K14224]
Trnae-cuc (110372759): tRNA Glu [K14224]
Trnae-cuc (110372760): tRNA Glu [K14224]
Trnae-uuc (110373456): tRNA Glu [K14224]
Trnae-uuc (110373550): tRNA Glu [K14224]
Trnae-cuc (110373983): tRNA Glu [K14224]
Trnae-cuc (110373984): tRNA Glu [K14224]
Trnae-cuc (110373986): tRNA Glu [K14224]
Trnae-cuc (110374926): tRNA Glu [K14224]
Trnae-cuc (110375957): tRNA Glu [K14224]
Trnae-uuc (110375999): tRNA Glu [K14224]
Trnae-cuc (110376478): tRNA Glu [K14224]
Trnae-uuc (110377755): tRNA Glu [K14224]
Trnae-uuc (110378821): tRNA Glu [K14224]
Trnae-cuc (110379334): tRNA Glu [K14224]
Trnae-cuc (110380727): tRNA Glu [K14224]
Trnae-cuc (110380933): tRNA Glu [K14224]
Trnae-uuc (110380937): tRNA Glu [K14224]
Trnae-uuc (110380946): tRNA Glu [K14224]
Trnae-uuc (110381531): tRNA Glu [K14224]
Trnae-uuc (110381638): tRNA Glu [K14224]
Trnae-uuc (110381950): tRNA Glu [K14224]
Trnae-cuc (110382405): tRNA Glu [K14224]
Trnae-uuc (110383357): tRNA Glu [K14224]
Trnae-uuc (110384463): tRNA Glu [K14224]
Trnae-uuc (126056302): tRNA Glu [K14224]
Trnae-cuc (135117920): tRNA Glu [K14224]
Trnae-uuc (135118321): tRNA Glu [K14224]
KEH16_t15 (64988681): tRNA Glu [K14224]
Trnah-gug (110372620): tRNA His [K14226]
Trnah-gug (110376477): tRNA His [K14226]
Trnah-gug (110377549): tRNA His [K14226]
Trnah-gug (110377550): tRNA His [K14226]
Trnah-gug (110377551): tRNA His [K14226]
Trnah-gug (110377558): tRNA His [K14226]
Trnah-gug (110377559): tRNA His [K14226]
Trnah-gug (110377561): tRNA His [K14226]
Trnah-gug (110377564): tRNA His [K14226]
Trnah-gug (110383882): tRNA His [K14226]
Trnah-gug (110383883): tRNA His [K14226]
Trnah-gug (110383884): tRNA His [K14226]
Trnah-gug (110383885): tRNA His [K14226]
Trnah-gug (110383886): tRNA His [K14226]
Trnah-gug (126053799): tRNA His [K14226]
Trnah-gug (126053800): tRNA His [K14226]
Trnah-gug (126053801): tRNA His [K14226]
Trnah-gug (126053808): tRNA His [K14226]
Trnah-gug (135116686): tRNA His [K14226]
Trnah-gug (135117687): tRNA His [K14226]
Trnai-aau (110370649): tRNA Ile [K14227]
Trnai-aau (110370657): tRNA Ile [K14227]
Trnai-aau (110370658): tRNA Ile [K14227]
Trnai-aau (110370661): tRNA Ile [K14227]
Trnai-uau (110373052): tRNA Ile [K14227]
Trnai-aau (110373619): tRNA Ile [K14227]
Trnai-aau (110374014): tRNA Ile [K14227]
Trnai-aau (110374125): tRNA Ile [K14227]
Trnai-aau (110374351): tRNA Ile [K14227]
Trnai-uau (110375496): tRNA Ile [K14227]
Trnai-aau (110381529): tRNA Ile [K14227]
Trnai-aau (110383745): tRNA Ile [K14227]
Trnai-aau (126053559): tRNA Ile [K14227]
Trnai-aau (126054588): tRNA Ile [K14227]
Trnai-aau (126055586): tRNA Ile [K14227]
Trnai-aau (135117038): tRNA Ile [K14227]
Trnai-aau (135118697): tRNA Ile [K14227]
Trnaf-gaa (110369887): tRNA Phe [K14231]
Trnaf-gaa (110372884): tRNA Phe [K14231]
Trnaf-gaa (110373435): tRNA Phe [K14231]
Trnaf-gaa (110373509): tRNA Phe [K14231]
Trnaf-gaa (110377552): tRNA Phe [K14231]
Trnaf-gaa (110377553): tRNA Phe [K14231]
Trnaf-gaa (110377556): tRNA Phe [K14231]
Trnaf-gaa (110380680): tRNA Phe [K14231]
Trnaf-gaa (110380776): tRNA Phe [K14231]
Trnaf-gaa (110380832): tRNA Phe [K14231]
Trnaf-gaa (110382032): tRNA Phe [K14231]
Trnaf-gaa (110383356): tRNA Phe [K14231]
Trnaf-gaa (126054874): tRNA Phe [K14231]
Trnaf-gaa (135119344): tRNA Phe [K14231]
Trnaf-gaa (135119345): tRNA Phe [K14231]
KEH16_t16 (64988682): tRNA Phe [K14231]
Trnap-cgg (110370652): tRNA Pro [K14232]
Trnap-cgg (110370653): tRNA Pro [K14232]
Trnap-cgg (110373165): tRNA Pro [K14232]
Trnap-ugg (110373166): tRNA Pro [K14232]
Trnap-agg (110373167): tRNA Pro [K14232]
Trnap-ugg (110373168): tRNA Pro [K14232]
Trnap-ugg (110373443): tRNA Pro [K14232]
Trnap-ugg (110374480): tRNA Pro [K14232]
Trnap-agg (110374903): tRNA Pro [K14232]
Trnap-agg (110376863): tRNA Pro [K14232]
Trnap-agg (110378294): tRNA Pro [K14232]
Trnap-agg (110378488): tRNA Pro [K14232]
Trnap-agg (110380999): tRNA Pro [K14232]
Trnap-agg (110381000): tRNA Pro [K14232]
Trnap-ugg (110381135): tRNA Pro [K14232]
Trnap-agg (110381345): tRNA Pro [K14232]
Trnap-agg (110381346): tRNA Pro [K14232]
Trnap-agg (110381347): tRNA Pro [K14232]
Trnap-cgg (110381858): tRNA Pro [K14232]
Trnap-ugg (110383875): tRNA Pro [K14232]
Trnap-ugg (110383876): tRNA Pro [K14232]
Trnap-ugg (110383877): tRNA Pro [K14232]
Trnap-ugg (110383890): tRNA Pro [K14232]
Trnap-ugg (110383891): tRNA Pro [K14232]
Trnap-ugg (110383892): tRNA Pro [K14232]
Trnap-agg (126053561): tRNA Pro [K14232]
Trnap-agg (126055489): tRNA Pro [K14232]
Trnap-agg (126055490): tRNA Pro [K14232]
Trnap-agg (126055491): tRNA Pro [K14232]
Trnap-agg (126055492): tRNA Pro [K14232]
KEH16_t19 (64988683): tRNA Pro [K14232]
Trnaw-cca (110370959): tRNA Trp [K14235]
Trnaw-cca (110371852): tRNA Trp [K14235]
Trnaw-cca (110374126): tRNA Trp [K14235]
Trnaw-cca (110377941): tRNA Trp [K14235]
Trnaw-cca (110377942): tRNA Trp [K14235]
Trnaw-cca (110379156): tRNA Trp [K14235]
Trnaw-cca (110379787): tRNA Trp [K14235]
Trnaw-cca (110379951): tRNA Trp [K14235]
Trnaw-cca (110383874): tRNA Trp [K14235]
Trnaw-cca (110383880): tRNA Trp [K14235]
KEH16_t04 (64988664): tRNA Trp [K14235]
Trnay-gua (110371868): tRNA Tyr [K14236]
Trnay-gua (110371869): tRNA Tyr [K14236]
Trnay-gua (110371870): tRNA Tyr [K14236]
Trnay-gua (110371871): tRNA Tyr [K14236]
Trnay-gua (110371875): tRNA Tyr [K14236]
Trnay-gua (110374063): tRNA Tyr [K14236]
Trnay-gua (110375360): tRNA Tyr [K14236]
Trnay-gua (110375361): tRNA Tyr [K14236]
Trnay-gua (110375362): tRNA Tyr [K14236]
Trnay-gua (110375833): tRNA Tyr [K14236]
Trnay-gua (110376720): tRNA Tyr [K14236]
Trnay-gua (110377384): tRNA Tyr [K14236]
Trnay-gua (110380759): tRNA Tyr [K14236]
Trnay-gua (110380932): tRNA Tyr [K14236]
Trnay-gua (126056025): tRNA Tyr [K14236]
Trnay-gua (135117456): tRNA Tyr [K14236]
KEH16_t06 (64988676): tRNA Tyr [K14236]
